Organism: Mucor ambiguus. Proteins placed by automatic annotation (unreviewed entries).

Member: phosphatidylethanolamine N-methyltransferase (EC 2.1.1.17). Genes: MAM1_0155d06772 (A0A0C9MA07), MAM1_0004c00468 (A0A0C9MDI5)
  a 1,2-diacyl-sn-glycero-3-phosphoethanolamine + S-adenosyl-L-methionine = a 1,2-diacyl-sn-glycero-3-phospho-N-methylethanolamine + S-adenosyl-L-homocysteine + H(+) [RHEA:11164]
Member: phosphatidyl-N-methylethanolamine N-methyltransferase (EC 2.1.1.71). Genes: MAM1_0065c03966 (A0A0C9M4Z1)
  a 1,2-diacyl-sn-glycero-3-phospho-N-methylethanolamine + S-adenosyl-L-methionine = a 1,2-diacyl-sn-glycero-3-phospho-N,N-dimethylethanolamine + S-adenosyl-L-homocysteine + H(+) [RHEA:32735]
  a 1,2-diacyl-sn-glycero-3-phospho-N,N-dimethylethanolamine + S-adenosyl-L-methionine = a 1,2-diacyl-sn-glycero-3-phosphocholine + S-adenosyl-L-homocysteine + H(+) [RHEA:32739]
Other members. Genes: MAM1_0097d05117 (A0A0C9LUU7)

Pathway: phosphatidylcholine biosynthesis (phospholipid metabolism) in Mucor ambiguus.
